A KEGG organism pathway
Organism: Rhodobiaceae bacterium SMS8 (Prokaryotes > Bacteria > Alphaproteobacteria > unclassified Rhodobiaceae)
Projected from a reference pathway through KEGG orthologs, so not all of it need apply to this organism.
Only part of this genome's gene assignments is listed here.

## Reactions
  Demethylphosphinothricin => N-Acetyldemethylphosphinothricin. Demethylphosphinothricin + Acetyl-CoA <=> N-Acetyldemethylphosphinothricin + CoA (R08871, EC 2.3.1.183). Catalysed by phosphinothricin acetyltransferase: bar (RHODOSMS8_00830).
  L-Phosphinothricin => N-Acetylphosphinothricin. Acetyl-CoA + L-Phosphinothricin <=> CoA + N-Acetylphosphinothricin (R08938, EC 2.3.1.183). Catalysed by phosphinothricin acetyltransferase: bar.
  alpha-D-Ribose 1,2-cyclic phosphate 5-phosphate => D-Ribose 1,5-bisphosphate. alpha-D-Ribose 1,2-cyclic phosphate 5-phosphate + H2O <=> D-Ribose 1,5-bisphosphate (R10205, EC 3.1.4.55). Catalysed by phosphoribosyl 1,2-cyclic phosphate phosphodiesterase: RHODOSMS8_00985.

Name of this pathway: Phosphonate and phosphinate metabolism - Rhodobiaceae bacterium SMS8
KEGG pathway rbs00440
Class: Metabolism > Metabolism of other amino acids

Natural products containing carbon-phosphorous bonds, so-called C-P compounds, are derivatives of phosphonate and phosphinate with substitution of alkyl group for hydrogen of phosphorus-hydrogen bonds. C-P compounds have been found in many organisms, but only protists and bacteria, mostly Actinobacteria, have biosynthetic capacity. A common reaction in the biosynthetic pathway is C-P bond forming reaction from phosphoenolpyruvate (PEP) to phosphonopyruvate (PnPy) catalyzed by PEP phosphomutase. 2-Aminoethylphosphonate (AEP) is the most abundant C-P compound in the natural world. AEP derivatives include phosphonoprotein, phosphonoglycan, and phosphonolipid. Other known C-P compounds are bioactive substances used in medicine (antibiotics) and agriculture (herbicide) such as fosfomycin, FR-33289, rhizocticin, and bialaphos.
